Organism: Tissierella praeacuta DSM 18095. Proteins placed by automatic annotation (unreviewed entries).

Sub-pathway: alpha-ribazole from 5,6-dimethylbenzimidazole
Step 1 of 2: nicotinate-nucleotide--dimethylbenzimidazole phosphoribosyltransferase (EC 2.4.2.21). Genes: cobT (SAMN02745784_02021, A0A1M4WW05)
  5,6-dimethylbenzimidazole + nicotinate beta-D-ribonucleotide = alpha-ribazole 5'-phosphate + nicotinate + H(+) [RHEA:11196]

Pathway: alpha-ribazole biosynthesis (nucleoside biosynthesis) in Tissierella praeacuta DSM 18095.
